Protein pupylation in Micromonospora palomenae

Class: Protein modification. Proteins placed by automatic annotation (unreviewed entries).

Other members. Genes: pafA (FHX75_111443, A0A561WWV4)
